One subsystem of AGORA2 Bacteroides fragilis str 3397 T10, a genome-scale metabolic model of Bacteroides fragilis str 3397 T10, version 2.01: 7 reactions and 8 genes.

1. arabinotriose arabinosidase, periplasmatic
   Arabinotriose + 2 H2O → 3 L-arabinose  (periplasm)

2. Arabinoxylan degradation, gut microbiota specific, periplasmatic
   Arabinoxylan + 53 H2O → 18 L-arabinose + 3 D-Galactose + 3 D-glucose + 30 aldehydo-D-xylose  (periplasm)

3. a-galactosidase (melibiose), EC 3.2.1.22
   H2O + Melibiose → D-Galactose + D-glucose  (cytosol)
   Genes: Bacteroides_fragilis_str_3397_T10.RAST.CDS.4376 or Bacteroides_fragilis_str_3397_T10.RAST.CDS.5244 or Bacteroides_fragilis_str_3397_T10.RAST.CDS.4088 or Bacteroides_fragilis_str_3397_T10.RAST.CDS.2527 or Bacteroides_fragilis_str_3397_T10.RAST.CDS.1057 or Bacteroides_fragilis_str_3397_T10.RAST.CDS.4075 or Bacteroides_fragilis_str_3397_T10.RAST.CDS.577 or Bacteroides_fragilis_str_3397_T10.RAST.CDS.2824

4. a-galactosidase (stachyose), EC 3.2.1.22
   H2O + Stachyose ⇌ D-Galactose + Raffinose  (cytosol)
   Genes: Bacteroides_fragilis_str_3397_T10.RAST.CDS.5244 or Bacteroides_fragilis_str_3397_T10.RAST.CDS.4376 or Bacteroides_fragilis_str_3397_T10.RAST.CDS.2527 or Bacteroides_fragilis_str_3397_T10.RAST.CDS.4088 or Bacteroides_fragilis_str_3397_T10.RAST.CDS.1057 or Bacteroides_fragilis_str_3397_T10.RAST.CDS.4075 or Bacteroides_fragilis_str_3397_T10.RAST.CDS.2824 or Bacteroides_fragilis_str_3397_T10.RAST.CDS.577

5. Raffinose galactohydrolase, EC 3.2.1.22
   H2O + Raffinose → D-Galactose + Sucrose  (cytosol)
   Genes: Bacteroides_fragilis_str_3397_T10.RAST.CDS.2527 or Bacteroides_fragilis_str_3397_T10.RAST.CDS.4088 or Bacteroides_fragilis_str_3397_T10.RAST.CDS.5244 or Bacteroides_fragilis_str_3397_T10.RAST.CDS.4376 or Bacteroides_fragilis_str_3397_T10.RAST.CDS.577 or Bacteroides_fragilis_str_3397_T10.RAST.CDS.4075 or Bacteroides_fragilis_str_3397_T10.RAST.CDS.2824 or Bacteroides_fragilis_str_3397_T10.RAST.CDS.1057

6. sucrose hydrolyzing enzyme, EC 3.2.1.26
   H2O + Sucrose → D-Fructose + D-glucose  (cytosol)

7. Xylotetraose degradation
   4 H2O + Xylooligosaccharide, xylotetraose → 4 aldehydo-D-xylose  (cytosol)

Subsystem: Plant polysaccharide degradation